CMP-3-deoxy-D-manno-octulosonate biosynthesis in Selenomonas sputigena ATCC 35185

Class: Nucleotide-sugar biosynthesis. Proteins placed by automatic annotation (unreviewed entries).

Sub-pathway: CMP-3-deoxy-D-manno-octulosonate from 3-deoxy-D-manno-octulosonate and CTP
Step 1 of 1: 3-deoxy-manno-octulosonate cytidylyltransferase (EC 2.7.7.38). Genes: kdsB (Selsp_1900, C9LRN8)
  3-deoxy-alpha-D-manno-oct-2-ulosonate + CTP = CMP-3-deoxy-beta-D-manno-octulosonate + diphosphate [RHEA:23448]
